Pathway: Exopolysaccharide biosynthesis - Nitrosopumilus ureiphilus
KEGG pathway nue00543
Organism: Nitrosopumilus ureiphilus (Prokaryotes > Archaea > Nitrososphaerota > Nitrosopumilus)
The steps and any description are KEGG's general ones. This genome's genes are matched to them by orthology.
Class: Metabolism > Glycan biosynthesis and metabolism

[Genes]
  C5F50_05955: alginate O-acetyltransferase [K19294]
